Thiamine diphosphate biosynthesis in Haloarcula amylolytica JCM 13557

Class: Cofactor biosynthesis. Proteins placed by automatic annotation (unreviewed entries).

Sub-pathway: thiamine phosphate from 4-amino-2-methyl-5-diphosphomethylpyrimidine and 4-methyl-5-(2-phosphoethyl)-thiazole
Step 1 of 1: thiamine phosphate synthase (EC 2.5.1.3). Genes: thiE (C442_03739, M0KUX7)
  2-(2-carboxy-4-methylthiazol-5-yl)ethyl phosphate + 4-amino-2-methyl-5-(diphosphooxymethyl)pyrimidine + 2 H(+) = thiamine phosphate + CO2 + diphosphate [RHEA:47848]
  4-methyl-5-(2-phosphooxyethyl)-thiazole + 4-amino-2-methyl-5-(diphosphooxymethyl)pyrimidine + H(+) = thiamine phosphate + diphosphate [RHEA:22328]
  2-[(2R,5Z)-2-carboxy-4-methylthiazol-5(2H)-ylidene]ethyl phosphate + 4-amino-2-methyl-5-(diphosphooxymethyl)pyrimidine + 2 H(+) = thiamine phosphate + CO2 + diphosphate [RHEA:47844]

Sub-pathway: thiamine diphosphate from thiamine phosphate
Step 1 of 1: thiamine-phosphate kinase (EC 2.7.4.16). Genes: thiL (C442_13050, M0KHZ4)
  thiamine phosphate + ATP = thiamine diphosphate + ADP [RHEA:15913]

Not placed at a step:
Member: tRNA uracil 4-sulfurtransferase (EC 2.8.1.4). Genes: thiI (C442_06116, M0KMH9)
  [ThiI sulfur-carrier protein]-S-sulfanyl-L-cysteine + a uridine in tRNA + 2 reduced [2Fe-2S]-[ferredoxin] + ATP + H(+) = [ThiI sulfur-carrier protein]-L-cysteine + a 4-thiouridine in tRNA + 2 oxidized [2Fe-2S]-[ferredoxin] + AMP + diphosphate [RHEA:24176]
  [ThiS sulfur-carrier protein]-C-terminal Gly-Gly-AMP + S-sulfanyl-L-cysteinyl-[cysteine desulfurase] + AH2 = [ThiS sulfur-carrier protein]-C-terminal-Gly-aminoethanethioate + L-cysteinyl-[cysteine desulfurase] + A + AMP + 2 H(+) [RHEA:43340]
Member: phosphomethylpyrimidine synthase (EC 4.1.99.17). Genes: thiC (C442_06341, M0KML6)
  5-amino-1-(5-phospho-beta-D-ribosyl)imidazole + S-adenosyl-L-methionine = 4-amino-2-methyl-5-(phosphooxymethyl)pyrimidine + CO + 5'-deoxyadenosine + formate + L-methionine + 3 H(+) [RHEA:24840]
Member: sulfide-dependent adenosine diphosphate thiazole synthase (EC 2.4.2.59). Genes: thi4 (C442_17035, M0KB03)
  hydrogen sulfide + glycine + NAD(+) = ADP-5-ethyl-4-methylthiazole-2-carboxylate + nicotinamide + 3 H2O + H(+) [RHEA:55704]
